Pathway: Glyoxylate and dicarboxylate metabolism - Corallococcus exiguus
KEGG pathway cexi00630
Organism: Corallococcus exiguus (Prokaryotes > Bacteria > Myxococcota > Corallococcus)
The steps and any description are KEGG's general ones. This genome's genes are matched to them by orthology.
Class: Metabolism > Carbohydrate metabolism

Glyoxylate cycle (module M00012, complete in this genome)
1) Acetyl-CoA + Oxaloacetate <=> Citrate. Citrate + CoA <=> Acetyl-CoA + H2O + Oxaloacetate (R00351, EC 2.3.3.1). Catalysed by citrate synthase: ACN6A2_20205, ACN6A2_28975, ACN6A2_40130.
2) Citrate <=> cis-Aconitate. Citrate <=> cis-Aconitate + H2O (R01325, EC 4.2.1.3). Catalysed by aconitate hydratase A / 2-methylisocitrate dehydratase: acnA (ACN6A2_10935).
3) cis-Aconitate <=> Isocitrate. Isocitrate <=> cis-Aconitate + H2O (R01900, EC 4.2.1.3). Catalysed by aconitate hydratase A / 2-methylisocitrate dehydratase: acnA.
4) Isocitrate => Glyoxylate. Isocitrate <=> Succinate + Glyoxylate (R00479, EC 4.1.3.1). Catalysed by isocitrate/methylisocitrate lyase: aceA (ACN6A2_22820).
5) Acetyl-CoA + Glyoxylate <=> (S)-Malate. (S)-Malate + CoA <=> Acetyl-CoA + H2O + Glyoxylate (R00472, EC 2.3.3.9). Catalysed by malate synthase: aceB (ACN6A2_22825).
6) (S)-Malate <=> Oxaloacetate. (S)-Malate + NAD+ <=> Oxaloacetate + NADH + H+ (R00342, EC 1.1.1.37). Catalysed by malate dehydrogenase: mdh (ACN6A2_40020).

Photorespiration (module M00532, partly present)
1) D-Ribulose 1,5-bisphosphate => 2-Phosphoglycolate + 3-Phospho-D-glycerate. Reaction R03140. No gene is listed for this step.
2) 2-Phosphoglycolate => Glycolate. 2-Phosphoglycolate + H2O <=> Glycolate + Orthophosphate (R01334, EC 3.1.3.18). Catalysed by phosphoglycolate phosphatase: ACN6A2_05710, ACN6A2_14360, ACN6A2_20930.
3) Glycolate + Oxygen <=> Glyoxylate + Hydrogen peroxide (R00475, EC 1.1.3.15). Catalysed by glycolate dehydrogenase FAD-linked subunit: ACN6A2_32905, ACN6A2_35010.
4) Hydrogen peroxide => Oxygen. 2 Hydrogen peroxide <=> Oxygen + 2 H2O (R00009, EC 1.11.1.6). Catalysed by catalase: ACN6A2_11900, ACN6A2_35145.
5) From the product of step 3: Glyoxylate + L-Glutamate => 2-Oxoglutarate + Glycine. Glycine + 2-Oxoglutarate <=> Glyoxylate + L-Glutamate (R00372, EC 2.6.1.44, 2.6.1.-). Catalysed by alanine-glyoxylate transaminase / serine-glyoxylate transaminase / serine-pyruvate transaminase: ACN6A2_19210; 2-aminoadipate transaminase: ACN6A2_18965.
- Alternative to step 5: Glyoxylate => Glycine. L-Alanine + Glyoxylate <=> Pyruvate + Glycine (R00369, EC 2.6.1.44, 2.6.1.-). Catalysed by alanine-glyoxylate transaminase / serine-glyoxylate transaminase / serine-pyruvate transaminase: ACN6A2_19210; 2-aminoadipate transaminase: ACN6A2_18965.
6) Glycine => L-Serine. 5,10-Methylenetetrahydrofolate + Glycine + H2O <=> Tetrahydrofolate + L-Serine (R00945, EC 2.1.2.1). Catalysed by glycine hydroxymethyltransferase: glyA (ACN6A2_03545).
7) L-Serine + Glyoxylate <=> Hydroxypyruvate + Glycine (R00588, EC 2.6.1.45). Catalysed by alanine-glyoxylate transaminase / serine-glyoxylate transaminase / serine-pyruvate transaminase: ACN6A2_19210.
8) Hydroxypyruvate => D-Glycerate. Reaction R01388 or R01392. No gene is listed for this step.
9) D-Glycerate => 3-Phospho-D-glycerate. Reaction R01514. No gene is listed for this step.
10) From the product of step 7: Glycine => Ammonia. Glycine + Tetrahydrofolate + NAD+ <=> 5,10-Methylenetetrahydrofolate + Ammonia + CO2 + NADH + H+ (R01221, EC 1.4.1.27). Catalysed by glycine cleavage system P protein (glycine dehydrogenase): gcvP (ACN6A2_33475); dihydrolipoyl dehydrogenase: ACN6A2_28275, lpdA (ACN6A2_36290); glycine cleavage system T protein (aminomethyltransferase): gcvT (ACN6A2_33465); glycine cleavage system H protein: gcvH (ACN6A2_33470).

Further reactions
- Acetyl-CoA => Acetoacetyl-CoA. 2 Acetyl-CoA <=> CoA + Acetoacetyl-CoA (R00238, EC 2.3.1.9). Catalysed by acetyl-CoA C-acetyltransferase: ACN6A2_06200, ACN6A2_08610, ACN6A2_24420, ACN6A2_38600.
- Acetoacetyl-CoA => (R)-3-Hydroxybutanoyl-CoA. (R)-3-Hydroxybutanoyl-CoA + NADP+ <=> Acetoacetyl-CoA + NADPH + H+ (R01977, EC 1.1.1.36). Catalysed by acetoacetyl-CoA reductase: phbB (ACN6A2_34495).
- Propanoyl-CoA => (S)-Methylmalonyl-CoA. ATP + Propanoyl-CoA + HCO3- <=> ADP + Orthophosphate + (S)-Methylmalonyl-CoA (R01859, EC 6.4.1.3). Catalysed by propionyl-CoA carboxylase beta subunit: ACN6A2_11820.
- (R)-Methylmalonyl-CoA <=> Succinyl-CoA (R00833, EC 5.4.99.2). Catalysed by methylmalonyl-CoA mutase: scpA (ACN6A2_24720), ACN6A2_24725.
- Formate <=> CO2. Formate + NAD+ <=> H+ + CO2 + NADH (R00519, EC 1.17.1.9). Catalysed by formate dehydrogenase major subunit: fdh (ACN6A2_17920), fdhF (ACN6A2_39530); formate dehydrogenase iron-sulfur subunit: ACN6A2_17915.
- Glycolate => Glyoxylate. Glycolate + Acceptor <=> Glyoxylate + Reduced acceptor (R00476, EC 1.1.99.14). Catalysed by glycolate dehydrogenase FAD-linked subunit: ACN6A2_32905, ACN6A2_35010.
- L-Glutamate => L-Glutamine. ATP + L-Glutamate + Ammonia <=> ADP + Orthophosphate + L-Glutamine (R00253, EC 6.3.1.2). Catalysed by glutamine synthetase: ACN6A2_13065, ACN6A2_27615.
- L-Glutamine + 2-Oxoglutarate => L-Glutamate. 2 L-Glutamate + 2 Oxidized ferredoxin <=> L-Glutamine + 2-Oxoglutarate + 2 Reduced ferredoxin + 2 H+ (R00021, EC 1.4.7.1). Catalysed by glutamate synthase (ferredoxin): gltB (ACN6A2_12465).
- D-Glycerate => 2-Phospho-D-glycerate. D-Glycerate + ATP <=> 2-Phospho-D-glycerate + ADP (R08572, EC 2.7.1.165). Catalysed by glycerate 2-kinase: ACN6A2_27885.
- Acetate => Acetyl-CoA. ATP + Acetate + CoA <=> AMP + Diphosphate + Acetyl-CoA (R00235, EC 6.2.1.1). Catalysed by acetyl-CoA synthetase: ACN6A2_12685, acs (ACN6A2_26240), acs (ACN6A2_30935).
- N-Formylderivatives => Formate. 10-Formyltetrahydrofolate + H2O <=> Formate + Tetrahydrofolate (R00944, EC 3.5.1.10). Catalysed by formyltetrahydrofolate deformylase: purU (ACN6A2_09560).

Modules complete in this genome
- Glyoxylate cycle (M00012)
- Glycine cleavage system (M00621)
